L-cysteine biosynthesis VII (from S-sulfo-L-cysteine) in Candidatus Gallimonas merdigallinarum
Subsystem of Gallimonas_merdigallinarum_corn_gapFilled_adapted (ParkinsonLab/Chicken_microbiome), a genome-scale metabolic model of Candidatus Gallimonas merdigallinarum. It holds 4 reactions and 1 gene.

1. acetyl-CoA:L-serine O-acetyltransferase, EC 2.3.1.30
   Acetyl-CoA + L-Serine -> CoA + O-Acetyl-L-serine  (cytosol)
   Genes: k141_1030_386_1003
   KEGG R00586; MetaNetX MNXR104275

2. Glutathione:protein-disulfide oxidoreductase, EC 1.8.4.2
   2 GSH + Insulin <-> Oxidized glutathione + Insulin dithiol  (cytosol)

3. Glutathione:protein-disulfide oxidoreductase, EC 1.8.4.2
   Oxidized glutathione + Protein dithiol <-> 2 GSH + Protein disulfide  (cytosol)
   KEGG R03915; MetaNetX MNXR100445

4. glutaredoxin reductase, EC 1.8.4.2
   2 GSH + glutaredoxin (oxidized) <-> Oxidized glutathione + glutaredoxin (reduced)  (cytosol)